Vitamins and Cofactor Biosynthesis in Loktanella tamlensis DSM 26879
Subsystem of EMBL GEMs Loktanella tamlensis DSM 26879, a genome-scale metabolic model of Loktanella tamlensis DSM 26879. It holds 3 reactions and 3 genes.
The model file names no subsystems; reactions are grouped by the subsystem or pathway that their identifiers have in BiGG, VMH, KEGG or MetaCyc, so a group may be only a fragment of its pathway.

- CoA + H2O => 2 H+ + Pantetheine 4'-phosphate + Adenosine 3',5'-bisphosphate in the cytosol. Acyl Carrier Protein Synthase (EC 3.6.1.-), encoded by WP_090201137.1.
- 2 S-Adenosyl-L-methionine + Coproporphyrinogen III + 2 NADPH + 2 Ferredoxin (oxidized form 4:2) => 2 CO2 + 2 5'-Deoxyadenosine + 2 H+ + 2 L-Methionine + 2 NADP+ + Protoporphyrinogen IX + 2 Ferredoxin (reduced form 4:2) in the cytosol. Oxygen Independent coproporphyrinogen-III oxidase, encoded by WP_090201564.1.
- D-4'-Phosphopantothenate + CTP + L-Cysteine => N-((R)-4-Phosphopantothenoyl)-L-cysteine + CDP + H+ + Phosphate in the cytosol. Phosphopantothenate-cysteine ligase (EC 6.3.2.5), encoded by WP_090199946.1.

Genes: WP_090201137.1, WP_090201564.1, WP_090199946.1